Pathway: Glycine, serine and threonine metabolism - Yersinia rochesterensis
KEGG pathway ykr00260
Organism: Yersinia rochesterensis (Prokaryotes > Bacteria > Enterobacteria > Yersinia)
Projected from a reference pathway through KEGG orthologs, so not all of it need apply to this organism.
Class: Metabolism > Amino acid metabolism

Threonine biosynthesis, aspartate => homoserine => threonine (module M00018, complete in this genome)
(1) L-Aspartate => 4-Phospho-L-aspartate. ATP + L-Aspartate <=> ADP + 4-Phospho-L-aspartate (R00480, EC 2.7.2.4). Catalysed by aspartate kinase: CH54_2913; bifunctional aspartokinase / homoserine dehydrogenase 1: CH54_1848; bifunctional aspartokinase / homoserine dehydrogenase 2: CH54_2693.
(2) 4-Phospho-L-aspartate => L-Aspartate 4-semialdehyde. L-Aspartate 4-semialdehyde + Orthophosphate + NADP+ <=> 4-Phospho-L-aspartate + NADPH + H+ (R02291, EC 1.2.1.11). Catalysed by aspartate-semialdehyde dehydrogenase: asd (CH54_2356).
(3) L-Aspartate 4-semialdehyde <=> L-Homoserine. L-Homoserine + NAD+ <=> L-Aspartate 4-semialdehyde + NADH + H+ (R01773, EC 1.1.1.3). Catalysed by bifunctional aspartokinase / homoserine dehydrogenase 1: CH54_1848; bifunctional aspartokinase / homoserine dehydrogenase 2: CH54_2693. Alternatively: L-Homoserine + NADP+ <=> L-Aspartate 4-semialdehyde + NADPH + H+ (R01775, EC 1.1.1.3). Catalysed by bifunctional aspartokinase / homoserine dehydrogenase 1: CH54_1848; bifunctional aspartokinase / homoserine dehydrogenase 2: CH54_2693.
(4) L-Homoserine => O-Phospho-L-homoserine. ATP + L-Homoserine <=> ADP + O-Phospho-L-homoserine (R01771, EC 2.7.1.39). Catalysed by homoserine kinase: thrB (CH54_1847).
(5) O-Phospho-L-homoserine => L-Threonine. O-Phospho-L-homoserine + H2O <=> L-Threonine + Orthophosphate (R01466, EC 4.2.3.1). Catalysed by threonine synthase: thrC (CH54_1846).

Serine biosynthesis, glycerate-3P => serine (module M00020, complete in this genome)
(1) 3-Phospho-D-glycerate <=> 3-Phosphonooxypyruvate. 3-Phospho-D-glycerate + NAD+ <=> 3-Phosphonooxypyruvate + NADH + H+ (R01513, EC 1.1.1.95). Catalysed by D-3-phosphoglycerate dehydrogenase / 2-oxoglutarate reductase: CH54_3399.
(2) 3-Phosphonooxypyruvate <=> O-Phospho-L-serine. O-Phospho-L-serine + 2-Oxoglutarate <=> 3-Phosphonooxypyruvate + L-Glutamate (R04173, EC 2.6.1.52). Catalysed by phosphoserine aminotransferase: serC (CH54_4092).
(3) O-Phospho-L-serine => L-Serine. O-Phospho-L-serine + H2O <=> L-Serine + Orthophosphate (R00582, EC 3.1.3.3). Catalysed by phosphoserine phosphatase: serB (CH54_1863).

Glycine cleavage system (module M00621, complete in this genome)
(1) Glycine + Lipoylprotein <=> [Protein]-S8-aminomethyldihydrolipoyllysine + CO2 (R03425, EC 1.4.4.2). Catalysed by glycine cleavage system P protein (glycine dehydrogenase): gcvP (CH54_3408).
(2) [Protein]-S8-aminomethyldihydrolipoyllysine + Tetrahydrofolate <=> Dihydrolipoylprotein + 5,10-Methylenetetrahydrofolate + Ammonia (R04125, EC 2.1.2.10). Catalysed by glycine cleavage system T protein (aminomethyltransferase): gcvT (CH54_3406).
(3) Dihydrolipoylprotein => Lipoylprotein. Dihydrolipoylprotein + NAD+ <=> Lipoylprotein + NADH + H+ (R03815, EC 1.8.1.4). Catalysed by dihydrolipoyl dehydrogenase: CH54_2708, lpdA (CH54_1754).
(4) From the substrate of step 2: Glycine + Tetrahydrofolate => Ammonia + 5,10-Methylenetetrahydrofolate. Glycine + Tetrahydrofolate + NAD+ <=> 5,10-Methylenetetrahydrofolate + Ammonia + CO2 + NADH + H+ (R01221, EC 1.4.1.27). Catalysed by glycine cleavage system P protein (glycine dehydrogenase): gcvP; dihydrolipoyl dehydrogenase: CH54_2708, lpdA; glycine cleavage system T protein (aminomethyltransferase): gcvT; glycine cleavage system H protein: gcvH (CH54_3407).

Cysteine biosynthesis, homocysteine + serine => cysteine (module M00338, complete in this genome)
(1) L-Serine + L-Homocysteine => L-Cystathionine. L-Serine + L-Homocysteine <=> L-Cystathionine + H2O (R01290, EC 4.2.1.22). Catalysed by cystathionine beta-synthase: CH54_4034.
(2) L-Cystathionine <=> L-Cysteine. L-Cystathionine + H2O <=> L-Cysteine + Ammonia + 2-Oxobutanoate (R01001, EC 4.4.1.1). Catalysed by cystathionine gamma-lyase: CH54_4033.

Further reactions
Glycine <=> L-Serine. 5,10-Methylenetetrahydrofolate + Glycine + H2O <=> Tetrahydrofolate + L-Serine (R00945, EC 2.1.2.1). Catalysed by glycine hydroxymethyltransferase: CH54_1475.
L-Serine => Pyruvate. L-Serine <=> Pyruvate + Ammonia (R00220, EC 4.3.1.17, 4.3.1.19). Catalysed by L-serine dehydratase: CH54_4036, CH54_166; threonine dehydratase: CH54_2490, ilvA (CH54_2731).
L-Threonine <=> Glycine. L-Threonine <=> Glycine + Acetaldehyde (R00751, EC 4.1.2.48). Catalysed by threonine aldolase: CH54_4060.
Glycine <=> L-2-Amino-3-oxobutanoic acid. Acetyl-CoA + Glycine <=> CoA + L-2-Amino-3-oxobutanoic acid (R00371, EC 2.3.1.29). Catalysed by glycine C-acetyltransferase: kbl (CH54_2655).
Glycine <=> L-Allothreonine. L-Allothreonine <=> Glycine + Acetaldehyde (R06171, EC 4.1.2.48). Catalysed by threonine aldolase: CH54_4060.
L-Allothreonine => L-2-Amino-3-oxobutanoic acid. L-Allothreonine + NADP+ <=> L-2-Amino-3-oxobutanoic acid + NADPH + H+ (R10851, EC 1.1.1.381). Catalysed by 3-hydroxy acid dehydrogenase / malonic semialdehyde reductase: CH54_428.
L-Threonine => 2-Oxobutanoate. L-Threonine <=> 2-Oxobutanoate + Ammonia (R00996, EC 4.3.1.19). Catalysed by threonine dehydratase: CH54_2490, ilvA.
L-Threonine => L-2-Amino-3-oxobutanoic acid. L-Threonine + NAD+ <=> L-2-Amino-3-oxobutanoic acid + NADH + H+ (R01465, EC 1.1.1.103). Catalysed by threonine 3-dehydrogenase: tdh (CH54_2656).
L-Serine <=> D-Serine (R00589, EC 5.1.1.10). Catalysed by amino-acid racemase: CH54_3871.
L-Serine => L-Cysteine. L-Serine + Hydrogen sulfide <=> L-Cysteine + H2O (R00891, EC 4.2.1.22). Catalysed by cystathionine beta-synthase: CH54_4034.
L-Serine => Phosphatidylserine. CDP-diacylglycerol + L-Serine <=> CMP + Phosphatidylserine (R01800, EC 2.7.8.8). Catalysed by CDP-diacylglycerol---serine O-phosphatidyltransferase: CH54_3561.
L-Serine => L-Tryptophan. L-Serine + Indoleglycerol phosphate <=> L-Tryptophan + D-Glyceraldehyde 3-phosphate + H2O (R02722, EC 4.2.1.20). Catalysed by tryptophan synthase alpha chain: trpA (CH54_530); tryptophan synthase beta chain: trpB (CH54_529).
D-Glycerate <=> Hydroxypyruvate. D-Glycerate + NAD+ <=> Hydroxypyruvate + NADH + H+ (R01388, EC 1.1.1.81). Catalysed by glyoxylate/hydroxypyruvate/2-ketogluconate reductase: CH54_2481; glyoxylate/hydroxypyruvate reductase: CH54_644.
D-Glycerate <=> Hydroxypyruvate. D-Glycerate + NADP+ <=> Hydroxypyruvate + NADPH + H+ (R01392, EC 1.1.1.79, 1.1.1.81). Catalysed by glyoxylate/hydroxypyruvate/2-ketogluconate reductase: CH54_2481; glyoxylate/hydroxypyruvate reductase: CH54_644.
D-Glycerate => 2-Phospho-D-glycerate. D-Glycerate + ATP <=> 2-Phospho-D-glycerate + ADP (R08572, EC 2.7.1.165). Catalysed by glycerate 2-kinase: CH54_2077.
2-Phospho-D-glycerate <=> 3-Phospho-D-glycerate (R01518, EC 5.4.2.11, 5.4.2.12). Catalysed by 2,3-bisphosphoglycerate-dependent phosphoglycerate mutase: CH54_1123; 2,3-bisphosphoglycerate-independent phosphoglycerate mutase: gpmI (CH54_2659); 2,3-bisphosphoglycerate-dependent phosphoglycerate mutase: CH54_1851.

Modules complete in this genome
Serine biosynthesis, glycerate-3P => serine (M00020)
Cysteine biosynthesis, homocysteine + serine => cysteine (M00338)
Threonine biosynthesis, aspartate => homoserine => threonine (M00018)
Glycine cleavage system (M00621)
